One subsystem of AGORA2 Micrococcus luteus NDB3Y10, a genome-scale metabolic model of Micrococcus luteus NDB3Y10, version 2.01: 7 reactions and 10 genes.
Reactions are grouped by the subsystem they have in other AGORA2 strains.

reaction | equation | compartment | EC | gene rule | PMID
acyl-CoA dehydrogenase (butanoyl-CoA) | Butanoyl-CoA + FAD <-> crotonoyl-CoA(4-) + FADH2 | cytoplasm | 1.3.3.6, 1.3.8.1, 1.3.8.7 | Micrococcus_luteus_NDB3Y10__.RAST.CDS.1807 | -
R R butanediol dehydrogenase | R R 2 3 Butanediol + NAD+ <-> (R)-Acetoin + H+ + NADH | cytoplasm | 1.1.1.4 | Micrococcus_luteus_NDB3Y10__.RAST.CDS.362 | -
Hydroxymethylglutaryl-CoA lyase | Hydroxymethylglutaryl-CoA -> Acetoacetate + Acetyl-CoA | cytoplasm | 4.1.3.4 | Micrococcus_luteus_NDB3Y10__.RAST.CDS.1805 | -
acetoacetyl-CoA reductase reversible | Acetoacetyl-CoA + H+ + NADPH -> (S)-3-hydroxybutanoyl-CoA(4-) + NADP+ | cytoplasm | - | Micrococcus_luteus_NDB3Y10__.RAST.CDS.1741 or Micrococcus_luteus_NDB3Y10__.RAST.CDS.1734 | -
(S)-3-Hydroxybutanoyl-coa[c] 3-epimerase | (S)-3-hydroxybutanoyl-CoA(4-) <-> (R)-3-hydroxybutanoyl-CoA(4-) | cytoplasm | 5.1.2.3 | Micrococcus_luteus_NDB3Y10__.RAST.CDS.91 or Micrococcus_luteus_NDB3Y10__.RAST.CDS.1717 | -
(S,S)-Butane-2,3-diol:NAD+ oxidoreductase | (S,S)-2,3-Butanediol + NAD+ <-> (S)-Acetoin + H+ + NADH | cytoplasm | 1.1.1.76 | Micrococcus_luteus_NDB3Y10__.RAST.CDS.362 | -
succinate-semialdehyde dehydrogenase (NAD), reversible | H2O + NAD+ + Succinic semialdehyde <-> 2 H+ + NADH + Succinate | cytoplasm | 1.2.1.16, 1.2.1.24 | Micrococcus_luteus_NDB3Y10__.RAST.CDS.1137 or Micrococcus_luteus_NDB3Y10__.RAST.CDS.313 or Micrococcus_luteus_NDB3Y10__.RAST.CDS.775 | -

Genes: Micrococcus_luteus_NDB3Y10__.RAST.CDS.91, Micrococcus_luteus_NDB3Y10__.RAST.CDS.1717, Micrococcus_luteus_NDB3Y10__.RAST.CDS.1807, Micrococcus_luteus_NDB3Y10__.RAST.CDS.362, Micrococcus_luteus_NDB3Y10__.RAST.CDS.1805, Micrococcus_luteus_NDB3Y10__.RAST.CDS.1741, Micrococcus_luteus_NDB3Y10__.RAST.CDS.1734, Micrococcus_luteus_NDB3Y10__.RAST.CDS.1137, Micrococcus_luteus_NDB3Y10__.RAST.CDS.313, Micrococcus_luteus_NDB3Y10__.RAST.CDS.775

Subsystem: Butanoate metabolism